A KEGG organism pathway
Organism: Chitinophaga filiformis (Prokaryotes > Bacteria > Bacteroidota > Chitinophaga)
The steps and any description are KEGG's general ones. This genome's genes are matched to them by orthology.

Reactions:
  Benzene => Phenol. Benzene + Oxygen + NADH + H+ <=> Phenol + NAD+ + H2O (R10042, EC 1.14.13.244). Catalysed by phenol/toluene 2-monooxygenase (NADH) P5/A5: MYF79_02125.
  Phenol => Catechol. Phenol + Oxygen + NADH + H+ <=> Catechol + NAD+ + H2O (R10043, EC 1.14.13.244). Catalysed by phenol/toluene 2-monooxygenase (NADH) P5/A5: MYF79_02125.
  3-Oxoadipyl-CoA => Succinyl-CoA + Acetyl-CoA. Succinyl-CoA + Acetyl-CoA <=> CoA + 3-Oxoadipyl-CoA (R00829, EC 2.3.1.16). Catalysed by acetyl-CoA acyltransferase: MYF79_31195.
  3-Hydroxypimeloyl-CoA => 3-Oxopimeloyl-CoA. 3-Hydroxypimeloyl-CoA + NAD+ <=> 3-Oxopimeloyl-CoA + NADH + H+ (R05305, EC 1.1.1.35). Catalysed by 3-hydroxyacyl-CoA dehydrogenase: MYF79_30980.
  3-Oxopimeloyl-CoA => Glutaryl-CoA. 3-Oxopimeloyl-CoA + CoA <=> Glutaryl-CoA + Acetyl-CoA (R05586, EC 2.3.1.16). Catalysed by acetyl-CoA acyltransferase: MYF79_31195.
  Glutaryl-CoA => Crotonoyl-CoA. Glutaryl-CoA + Electron-transferring flavoprotein <=> Crotonoyl-CoA + Reduced electron-transferring flavoprotein + CO2 (R02488, EC 1.3.8.6). Catalysed by glutaryl-CoA dehydrogenase: MYF79_21630, MYF79_28255.
  Crotonoyl-CoA => (S)-3-Hydroxybutanoyl-CoA. (S)-3-Hydroxybutanoyl-CoA <=> Crotonoyl-CoA + H2O (R03026, EC 4.2.1.17). Catalysed by enoyl-CoA hydratase: MYF79_27360.
  (S)-3-Hydroxybutanoyl-CoA => Acetoacetyl-CoA. (S)-3-Hydroxybutanoyl-CoA + NADP+ <=> Acetoacetyl-CoA + NADPH + H+ (R01976, EC 1.1.1.157). Catalysed by 3-hydroxybutyryl-CoA dehydrogenase: MYF79_28285, MYF79_03465.
  Acetoacetyl-CoA => Acetyl-CoA. 2 Acetyl-CoA <=> CoA + Acetoacetyl-CoA (R00238, EC 2.3.1.16, 2.3.1.9). Catalysed by acetyl-CoA C-acetyltransferase: MYF79_11220; acetyl-CoA acyltransferase: MYF79_31195.

Name of this pathway: Benzoate degradation - Chitinophaga filiformis
KEGG pathway cfil00362
Class: Metabolism > Xenobiotics biodegradation and metabolism
